PpGpp biosynthesis in Pseudidiomarina insulisalsae

Class: Purine metabolism. Proteins placed by automatic annotation (unreviewed entries).

Sub-pathway: ppGpp from GDP
Step 1 of 1: guanosine-3',5'-bis(diphosphate) 3'-diphosphatase (EC 3.1.7.2). Genes: CWI71_00635 (A0A432YQF3)
  guanosine 3',5'-bis(diphosphate) + H2O = GDP + diphosphate + H(+) [RHEA:14253]
